Path2Models BMID000000141993: Dioxin degradation
Organism: Rhodococcus opacus (strain B4)
14 reactions and 100 genes.
The model assigns no subsystems; reactions are grouped by the KEGG pathway of their KEGG reaction, so a group may be only a fragment of its pathway. Arrows are two-way because the pipeline did not curate directions.

1. acetaldehyde:NAD+ oxidoreductase (CoA-acetylating) (MNXR353_i), EC 1.2.1.10
   H(+) + NADH(2-) + acetyl-CoA(4-) ⇌ CoA + acetaldehyde + NAD(+)  (intracellular)
   Genes: ROP_34170 or ROP_44490 or ROP_pROB02_02250 or MetaCyc_GH0Q_8023_MONOMER or MetaCyc_GH0Q_8040_MONOMER or MetaCyc_GH0Q_8098_MONOMER or MetaCyc_GH0Q_7440_MONOMER or MetaCyc_GH0Q_7613_MONOMER or MetaCyc_GH0Q_112_MONOMER or MetaCyc_GH0Q_122_MONOMER or MetaCyc_GH0Q_499_MONOMER or MetaCyc_GH0Q_507_MONOMER or MetaCyc_GH0Q_536_MONOMER or MetaCyc_GH0Q_1485_MONOMER or MetaCyc_GH0Q_1692_MONOMER or MetaCyc_GH0Q_1800_MONOMER or MetaCyc_GH0Q_1808_MONOMER or MetaCyc_GH0Q_2357_MONOMER or MetaCyc_GH0Q_2370_MONOMER or MetaCyc_GH0Q_2444_MONOMER or MetaCyc_GH0Q_2551_MONOMER or MetaCyc_GH0Q_2613_MONOMER or MetaCyc_GH0Q_2720_MONOMER or MetaCyc_GH0Q_2786_MONOMER or MetaCyc_GH0Q_2830_MONOMER or MetaCyc_GH0Q_2882_MONOMER or MetaCyc_GH0Q_2896_MONOMER or MetaCyc_GH0Q_3045_MONOMER or MetaCyc_GH0Q_3194_MONOMER or MetaCyc_GH0Q_3227_MONOMER or MetaCyc_GH0Q_3872_MONOMER or MetaCyc_GH0Q_4318_MONOMER or MetaCyc_GH0Q_4540_MONOMER or MetaCyc_GH0Q_4567_MONOMER or MetaCyc_GH0Q_4604_MONOMER or MetaCyc_GH0Q_4720_MONOMER or MetaCyc_GH0Q_4799_MONOMER or MetaCyc_GH0Q_5275_MONOMER or MetaCyc_GH0Q_5623_MONOMER or MetaCyc_GH0Q_5707_MONOMER or MetaCyc_GH0Q_5824_MONOMER or MetaCyc_GH0Q_6214_MONOMER or MetaCyc_GH0Q_6755_MONOMER or MetaCyc_GH0Q_7171_MONOMER or MetaCyc_GH0Q_7195_MONOMER or MetaCyc_GH0Q_3443_MONOMER or MetaCyc_GH0Q_3760_MONOMER or MetaCyc_GH0Q_4487_MONOMER or MetaCyc_GH0Q_5449_MONOMER or MetaCyc_GH0Q_5907_MONOMER or MetaCyc_GH0Q_8126_MONOMER

2. 4-hydroxy-2-oxopentanoate pyruvate-lyase (acetaldehyde-forming) (MNXR2997_i), EC 4.1.3.39
   pyruvate + acetaldehyde ⇌ 4-hydroxy-2-oxopentanoate  (intracellular)
   Genes: ROP_34160 or ROP_37360 or ROP_44500 or ROP_54050 or ROP_58620 or ROP_pROB02_02240 or MetaCyc_GH0Q_8097_MONOMER or MetaCyc_GH0Q_8099_MONOMER or MetaCyc_GH0Q_8100_MONOMER or MetaCyc_GH0Q_8125_MONOMER or MetaCyc_GH0Q_3442_MONOMER or MetaCyc_GH0Q_3761_MONOMER or MetaCyc_GH0Q_4488_MONOMER or MetaCyc_GH0Q_5448_MONOMER or MetaCyc_GH0Q_5908_MONOMER

3. R02601 (MNXR3976_i), EC 4.2.1.-, 4.2.1.80
   H2O + 2-Hydroxy-2,4-pentadienoate ⇌ 4-hydroxy-2-oxopentanoate  (intracellular)
   Genes: ROP_pROB02_02260 or MetaCyc_GH0Q_3403_MONOMER or MetaCyc_GH0Q_3444_MONOMER or MetaCyc_GH0Q_3775_MONOMER or MetaCyc_GH0Q_4486_MONOMER or MetaCyc_GH0Q_5461_MONOMER or MetaCyc_GH0Q_5906_MONOMER or MetaCyc_GH0Q_8127_MONOMER

4. biphenyl,NADH2:oxygen oxidoreductase (2,3-hydroxylating) (MNXR6788_i), EC 1.14.12.18
   H(+) + NADH(2-) + biphenyl + dioxygen ⇌ (1S,2R)-3-phenylcyclohexa-3,5-diene-1,2-diol + NAD(+)  (intracellular)
   Genes: ROP_14890 or ROP_42790 or ROP_42810 or ROP_45680 or ROP_46320 or ROP_53800 or ROP_70800 or ROP_70810 or ROP_pROB02_01580 or ROP_pROB02_01590 or ROP_pROB02_01600 or ROP_pROB02_01610

5. biphenyl,NADH:oxygen oxidoreductase (2,3-hydroxylating) (MNXR15995_i), EC 1.14.12.18
   H(+) + biphenyl + dioxygen + NADPH ⇌ (1S,2R)-3-phenylcyclohexa-3,5-diene-1,2-diol + NADP(+)  (intracellular)
   Genes: ROP_14890 or ROP_42790 or ROP_42810 or ROP_45680 or ROP_46320 or ROP_53800 or ROP_70800 or ROP_70810 or ROP_pROB02_01580 or ROP_pROB02_01590 or ROP_pROB02_01600 or ROP_pROB02_01610

6. cis-3-phenylcyclohexa-3,5-diene-1,2-diol:NAD+ oxidoreductase (MNXR6723_i), EC 1.3.1.56
   H(+) + NADH(2-) + biphenyl-2,3-diol ⇌ (1S,2R)-3-phenylcyclohexa-3,5-diene-1,2-diol + NAD(+)  (intracellular)
   Genes: ROP_pROB02_01630

7. biphenyl,NADH:oxygen oxidoreductase (2,3-hydroxylating) (MNXR15993_i), EC 1.14.12.18
   H(+) + NADH(2-) + dioxygen + 4-chlorobiphenyl ⇌ (1S,2R)-3-(4-chlorophenyl)cyclohexa-3,5-diene-1,2-diol + NAD(+)  (intracellular)
   Genes: ROP_14890 or ROP_42790 or ROP_42810 or ROP_45680 or ROP_46320 or ROP_53800 or ROP_70800 or ROP_70810 or ROP_pROB02_01580 or ROP_pROB02_01590 or ROP_pROB02_01600 or ROP_pROB02_01610

8. R05262 (MNXR15994_i), EC 1.14.12.18
   H(+) + dioxygen + NADPH + 4-chlorobiphenyl ⇌ NADP(+) + (1S,2R)-3-(4-chlorophenyl)cyclohexa-3,5-diene-1,2-diol  (intracellular)
   Genes: ROP_14890 or ROP_42790 or ROP_42810 or ROP_45680 or ROP_46320 or ROP_53800 or ROP_70800 or ROP_70810 or ROP_pROB02_01580 or ROP_pROB02_01590 or ROP_pROB02_01600 or ROP_pROB02_01610

9. cis-2,3-dihydro-2,3-dihydroxy-4'-chlorobiphenyl:NAD+ oxidoreductase (MNXR15977_i), EC 1.3.1.56
   H(+) + NADH(2-) + 4'-chlorobiphenyl-2,3-diol ⇌ (1S,2R)-3-(4-chlorophenyl)cyclohexa-3,5-diene-1,2-diol + NAD(+)  (intracellular)
   Genes: ROP_pROB02_01630

10. salicylate,NADH:oxygen oxidoreductase (1-hydroxylating, decarboxylating) (MNXR7212_i), EC 1.14.13.1
   2 H(+) + NADH(2-) + salicylate + dioxygen ⇌ CO(2) + catechol + H2O + NAD(+)  (intracellular)
   Genes: ROP_15470 or ROP_38510

11. 4-Oxalocrotonate carboxy-lyase (MNXR59375_i), EC 4.1.1.77
   H(+) + (3E)-2-oxohex-3-enedioate ⇌ CO(2) + 2-Hydroxy-2,4-pentadienoate  (intracellular)
   Genes: ROP_37490 or ROP_54170 or MetaCyc_GH0Q_3774_MONOMER or MetaCyc_GH0Q_5460_MONOMER

12. 2,3-Dihydroxy-4'-chlorobiphenyl:oxygen 1,2-oxidoreductase (decyclizing) (MNXR41822_i), EC 1.13.11.39
   H(+) + 2-Hydroxy-6-oxo-6-(4'-chlorophenyl)-hexa-2,4-dienoate ⇌ dioxygen + 4'-chlorobiphenyl-2,3-diol  (intracellular)
   Genes: ROP_pROB02_01620

13. Biphenyl-2,3-diol:oxygen 1,2-oxidoreductase (decyclizing) (MNXR56773_i), EC 1.13.11.39
   H(+) + 2,6-Dioxo-6-phenylhexa-3-enoate ⇌ biphenyl-2,3-diol + dioxygen  (intracellular)
   Genes: ROP_pROB02_01620

14. R03966 (MNXR59574_i), EC 5.3.2.-, 5.3.2.6
   (3E)-2-oxohex-3-enedioate ⇌ (3E)-2-oxohex-3-enedioate  (intracellular)
   Genes: ROP_07460 or ROP_31300 or ROP_37480 or ROP_54160 or MetaCyc_GH0Q_3773_MONOMER or MetaCyc_GH0Q_5459_MONOMER

Genes: ROP_34160, ROP_37360, ROP_44500, ROP_54050, ROP_58620, ROP_pROB02_02240, MetaCyc_GH0Q_8097_MONOMER, MetaCyc_GH0Q_8099_MONOMER, MetaCyc_GH0Q_8100_MONOMER, MetaCyc_GH0Q_8125_MONOMER, MetaCyc_GH0Q_3442_MONOMER, MetaCyc_GH0Q_3761_MONOMER, MetaCyc_GH0Q_4488_MONOMER, MetaCyc_GH0Q_5448_MONOMER, MetaCyc_GH0Q_5908_MONOMER, ROP_pROB02_02260, MetaCyc_GH0Q_3403_MONOMER, MetaCyc_GH0Q_3444_MONOMER, MetaCyc_GH0Q_3775_MONOMER, MetaCyc_GH0Q_4486_MONOMER, MetaCyc_GH0Q_5461_MONOMER, MetaCyc_GH0Q_5906_MONOMER, MetaCyc_GH0Q_8127_MONOMER, ROP_07460, ROP_31300, ROP_37480, ROP_54160, MetaCyc_GH0Q_3773_MONOMER, MetaCyc_GH0Q_5459_MONOMER, ROP_37490, ROP_54170, MetaCyc_GH0Q_3774_MONOMER, MetaCyc_GH0Q_5460_MONOMER, ROP_34170, ROP_44490, ROP_pROB02_02250, MetaCyc_GH0Q_8023_MONOMER, MetaCyc_GH0Q_8040_MONOMER, MetaCyc_GH0Q_8098_MONOMER, MetaCyc_GH0Q_7440_MONOMER, MetaCyc_GH0Q_7613_MONOMER, MetaCyc_GH0Q_112_MONOMER, MetaCyc_GH0Q_122_MONOMER, MetaCyc_GH0Q_499_MONOMER, MetaCyc_GH0Q_507_MONOMER, MetaCyc_GH0Q_536_MONOMER, MetaCyc_GH0Q_1485_MONOMER, MetaCyc_GH0Q_1692_MONOMER, MetaCyc_GH0Q_1800_MONOMER, MetaCyc_GH0Q_1808_MONOMER, MetaCyc_GH0Q_2357_MONOMER, MetaCyc_GH0Q_2370_MONOMER, MetaCyc_GH0Q_2444_MONOMER, MetaCyc_GH0Q_2551_MONOMER, MetaCyc_GH0Q_2613_MONOMER, MetaCyc_GH0Q_2720_MONOMER, MetaCyc_GH0Q_2786_MONOMER, MetaCyc_GH0Q_2830_MONOMER, MetaCyc_GH0Q_2882_MONOMER, MetaCyc_GH0Q_2896_MONOMER, MetaCyc_GH0Q_3045_MONOMER, MetaCyc_GH0Q_3194_MONOMER, MetaCyc_GH0Q_3227_MONOMER, MetaCyc_GH0Q_3872_MONOMER, MetaCyc_GH0Q_4318_MONOMER, MetaCyc_GH0Q_4540_MONOMER, MetaCyc_GH0Q_4567_MONOMER, MetaCyc_GH0Q_4604_MONOMER, MetaCyc_GH0Q_4720_MONOMER, MetaCyc_GH0Q_4799_MONOMER, MetaCyc_GH0Q_5275_MONOMER, MetaCyc_GH0Q_5623_MONOMER, MetaCyc_GH0Q_5707_MONOMER, MetaCyc_GH0Q_5824_MONOMER, MetaCyc_GH0Q_6214_MONOMER, MetaCyc_GH0Q_6755_MONOMER, MetaCyc_GH0Q_7171_MONOMER, MetaCyc_GH0Q_7195_MONOMER, MetaCyc_GH0Q_3443_MONOMER, MetaCyc_GH0Q_3760_MONOMER, MetaCyc_GH0Q_4487_MONOMER, MetaCyc_GH0Q_5449_MONOMER, MetaCyc_GH0Q_5907_MONOMER, MetaCyc_GH0Q_8126_MONOMER, ROP_14890, ROP_42790, ROP_42810, ROP_45680, ROP_46320, ROP_53800, ROP_70800, ROP_70810, ROP_pROB02_01580, ROP_pROB02_01590, ROP_pROB02_01600, ROP_pROB02_01610, ROP_pROB02_01630, ROP_pROB02_01620, ROP_15470, ROP_38510